Organism: Punica granatum
Source: MapMan bin assignment (PLAZA 5.0)

Subunit alpha (2):
PGR044G1862, PGR142G2143

Subunit beta (1):
PGR083G2790

MapMan bin: Redox homeostasis > thiol-based redox regulation > thioredoxin reductase activities > ferredoxin-dependent thioredoxin reductase (FTR) complex
Identifier: 10.4.1.2
Parent bin: Redox homeostasis > thiol-based redox regulation > thioredoxin reductase activities
Child terms with annotated genes: Redox homeostasis > thiol-based redox regulation > thioredoxin reductase activities > ferredoxin-dependent thioredoxin reductase (FTR) complex > subunit alpha (2); Redox homeostasis > thiol-based redox regulation > thioredoxin reductase activities > ferredoxin-dependent thioredoxin reductase (FTR) complex > subunit beta (1)
